7,8-dihydroneopterin triphosphate biosynthesis in Mogibacterium diversum

Class: Cofactor biosynthesis. Proteins placed by automatic annotation (unreviewed entries).

Sub-pathway: 7,8-dihydroneopterin triphosphate from GTP
Step 1 of 1: GTP cyclohydrolase I (EC 3.5.4.16). Genes: folE (C5Q96_02295, A0A2S0L3A5)
  GTP + H2O = 7,8-dihydroneopterin 3'-triphosphate + formate + H(+) [RHEA:17473]
